MapMan bin: Cell cycle organisation > cytokinesis > phragmoplast disassembly > Katanin ATP-dependent microtubule severing complex > regulatory component
Species: Acer truncatum
Database: MapMan bin assignment (PLAZA 5.0)
Identifier: 13.4.4.2.2
Parent bin: Cell cycle organisation > cytokinesis > phragmoplast disassembly > Katanin ATP-dependent microtubule severing complex

Genes assigned to this bin (2):
- Atru.chr10.1973
- Atru.chr11.5
